A KEGG organism pathway
Organism: Histoplasma mississippiense (Eukaryotes > Fungi > Ascomycetes > Eurotiomycetes)
Derived from the reference map by orthology, which does not show that the pathway is active here.

## Interactions and regulation (reference wiring, genes placed by orthology)
Key: -> activation, -| inhibition, => induced expression, =| repressed expression, --- binding, -+- dissociation, ..> indirect effect, -/- lost interaction, ... state change.
D-Glucose is linked to HCAG_00742 [GNAI] (relation type not given)
HCAG_00742 [GNAI] -> HCAG_03754 [adenylate cyclase]
HCAG_00894 [KRAS]/HCAG_03498 [KRAS]/HCAG_07420 [KRAS] -> HCAG_03754 [adenylate cyclase]
HCAG_06080 [HRAD1] --- HCAG_01885 [HRAD17]
the complex of HCAG_08897 [MAD2] + HCAG_06685 [MAD1] -| the complex of HCAG_01274 [APC1] group (HCAG_01274 [APC1], HCAG_07336 [APC3], HCAG_02275 [APC4], HCAG_01177 [APC5], HCAG_00427 [APC6], HCAG_00410 [APC8], HCAG_02261 [APC10], HCAG_07968 [APC11]) + HCAG_02377 [CDC20]
HCAG_00714 [PKA]/HCAG_03889 [PKA] -> HCAG_07413 [EFG1] (phosphorylation)
HCAG_04674 [ESP1] -| the complex of HCAG_03863 [SMC3] + HCAG_04291 [SMC1] + HCAG_05072 [REC8] + HCAG_07274 [STAG1_2]; HCAG_04983 [CDC14]
HCAG_04983 [CDC14] -> HCAG_05876 [CDC28] (indirect effect)
HCAG_04674 [ESP1] -| the complex of HCAG_03863 [SMC3] + HCAG_04291 [SMC1] + HCAG_05072 [REC8] + HCAG_07274 [STAG1_2]
HCAG_00714 [PKA]/HCAG_03889 [PKA] -| HCAG_00258 [RIM15] (phosphorylation)
HCAG_05876 [CDC28] -> HCAG_06391 [CDC6] (phosphorylation)
HCAG_06391 [CDC6] --- HCAG_03436 [ORC1] group (HCAG_03436 [ORC1], HCAG_02996 [ORC2], HCAG_07836 [ORC4], HCAG_06965 [ORC5])
HCAG_03436 [ORC1] group --- HCAG_00417 [MCM5] group (HCAG_00417 [MCM5], HCAG_06369 [MCM7], HCAG_03677 [MCM4], HCAG_01107 [MCM2], HCAG_06010 [MCM3], HCAG_00933 [MCM6])
HCAG_05942 [IME2] -> HCAG_08181 [NDT80] (phosphorylation)
the complex of HCAG_00424 [PPP2R5] + HCAG_00216 [PPP2R1]/HCAG_04969 [PPP2C] -> HCAG_05072 [REC8] (indirect effect)
HCAG_02293 [CDC45] --- HCAG_00417 [MCM5] group
HCAG_05831 [DBF4] -> HCAG_00417 [MCM5] group (phosphorylation)

## Genes
HCAG_08094: hypothetical protein [K07203; EC 2.7.11.1]
HCAG_05876: cell division control protein 2 [K04563; EC 2.7.11.22]
HCAG_04916: similar to monosaccharide transporter [K08139]
HCAG_04972: similar to glucose transporter [K08139]
HCAG_07066: similar to monosaccharide transporter [K08139]
HCAG_08880: 5'-AMP-activated protein kinase [K12761; EC 2.7.11.1]
HCAG_00742: guanine nucleotide-binding protein alpha subunit [K04630]
HCAG_00894: protein ras-1 [K07827]
HCAG_03498: hypothetical protein [K07827]
HCAG_07420: GTPase NRas precursor [K07827]
HCAG_03754: similar to adenylate cyclase [K01768; EC 4.6.1.1]
HCAG_00714: serine/threonine-protein kinase PRKX [K04345; EC 2.7.11.11]
HCAG_03889: cAMP-dependent protein kinase type 2 [K04345; EC 2.7.11.11]
HCAG_07413: hypothetical protein [K12763]
HCAG_05942: similar to ICK protein [K12765; EC 2.7.11.1]
HCAG_06391: hypothetical protein [K02213]
HCAG_03436: hypothetical protein [K02603]
HCAG_02996: hypothetical protein [K02604]
HCAG_07836: hypothetical protein [K02606]
HCAG_06965: hypothetical protein [K02607]
HCAG_01107: DNA replication licensing factor mcm2 [K02540; EC 5.6.2.3]
HCAG_06010: DNA replication licensing factor mcm3 [K02541; EC 5.6.2.3]
HCAG_03677: cell division control protein 54 [K02212; EC 5.6.2.3]
HCAG_00417: DNA replication licensing factor mcm5 [K02209; EC 5.6.2.3]
HCAG_00933: hypothetical protein [K02542; EC 5.6.2.3]
HCAG_06369: DNA replication licensing factor CDC47 [K02210; EC 5.6.2.3]
HCAG_02293: hypothetical protein [K06628]
HCAG_05831: hypothetical protein [K02309]
HCAG_00258: hypothetical protein [K12767; EC 2.7.11.36]
HCAG_00612: hypothetical protein [K10878]
HCAG_04414: meiotic recombination protein dmc1 [K10872]
HCAG_08181: hypothetical protein [K12769]
HCAG_04983: similar to protein phosphatase [K06639; EC 3.1.3.16, 3.1.3.48]
HCAG_00807: similar to type 1 protein phosphtase-I [K06269; EC 3.1.3.16]
HCAG_04841: serine/threonine-protein phosphatase PP1 [K06269; EC 3.1.3.16]
HCAG_07996: serine/threonine-protein phosphatase PP-Z [K06269; EC 3.1.3.16]
HCAG_05217: hypothetical protein [K12778]
HCAG_06080: hypothetical protein [K02830; EC 3.1.11.2]
HCAG_01885: hypothetical protein [K06662]
HCAG_04674: hypothetical protein [K02365; EC 3.4.22.49]
HCAG_04291: hypothetical protein [K06636]
HCAG_03863: chromosome segregation protein sudA [K06669]
HCAG_05072: hypothetical protein [K12780]
HCAG_07274: hypothetical protein [K06671]
HCAG_08897: hypothetical protein [K02537]
HCAG_06685: hypothetical protein [K06679]
HCAG_01274: hypothetical protein [K03348]
HCAG_07336: similar to nuclear protein bimA [K03350]
HCAG_02275: hypothetical protein [K03351]
HCAG_01177: hypothetical protein [K03352]
HCAG_00427: hypothetical protein [K03353]
HCAG_00410: hypothetical protein [K03355]
HCAG_02261: hypothetical protein [K03357]
HCAG_07968: anaphase promoting complex subunit 11 [K03358]
HCAG_02377: similar to WD-domain protein [K03363]
HCAG_05894: similar to spindle assembly checkpoint protein SLDA [K02178; EC 2.7.11.1]
HCAG_00424: serine/threonine-protein phosphatase 2A 56 kDa regulatory subunit delta 1 isoform [K11584]
HCAG_04969: serine/threonine protein phosphatase PP2A catalytic subunit [K04382; EC 3.1.3.16]
HCAG_00216: protein phosphatase PP2A regulatory subunit A [K03456]

The pathway described above: Meiosis - yeast - Histoplasma mississippiense
KEGG pathway aje04113
Class: Cellular Processes > Cell growth and death
